Carotenoid biosynthesis - Streptomyces coeruleorubidus
KEGG pathway scoe00906
Organism: Streptomyces coeruleorubidus (Prokaryotes > Bacteria > Actinomycetota > Streptomyces)
Genes are placed on KEGG's reference pathway by orthology. The organism may not use every step.
Class: Metabolism > Metabolism of terpenoids and polyketides

Reactions
  Geranylgeranyl diphosphate => Prephytoene diphosphate. 2 Geranylgeranyl diphosphate <=> Diphosphate + Prephytoene diphosphate (R02065, EC 2.5.1.32). Catalysed by 15-cis-phytoene synthase: hpnD (CP976_37105).
  Prephytoene diphosphate => 15-cis-Phytoene. Prephytoene diphosphate <=> Diphosphate + 15-cis-Phytoene (R04218, EC 2.5.1.32). Catalysed by 15-cis-phytoene synthase: hpnD.
  Prephytoene diphosphate => 15-cis-Phytoene. Prephytoene diphosphate <=> all-trans-Phytoene + Diphosphate (R07270, EC 2.5.1.32). Catalysed by 15-cis-phytoene synthase: hpnD.
